Coenzyme metabolism > coenzyme A biosynthesis > dephospho-coenzyme A kinase
Glycine max, MapMan bin assignment (MapMan store resource 533)

Identifier: 7.4.6
Parent bin: Coenzyme metabolism > coenzyme A biosynthesis

Genes assigned to this bin (2):
- LOC100782228 (dephospho-CoA kinase)
- LOC100791096 (dephospho-CoA kinase)
